Organism: Glycine max
Source: SoyCyc table of 20230103 (computationally predicted pathway/genome database)

Reactions in order:
1. nitrobenzene + dioxygen + NADH => catechol + nitrite + NAD+ (EC 1.14.12.23)
   enzyme: nitrobenzene dioxygenase, encoded by Glyma.01G231900

Genes (1): Glyma.01G231900

The pathway described above is: nitrobenzene degradation II

Identifier: PWY-5640
Pathway class: Nitrobenzene Degradation
Evidence in the reference record: computational

Summary (from the reference record of this pathway):
Summary from MetaCyc:

nitrobenzene is frequently released in the effluent from explosives manufacture as well as in the manufacture of organic chemicals and plastics. It is the primary starting material for the manufacture of aniline, a compound used in the production of polyurethane [PMID 8368838]. The pollution potential of nitrobenzene is very large, and it is listed among the U.S. Environmental Protection Agency priority pollutants.

The bacterium Comamonas sp. JS765, which was isolated from an industrial waste treatment plant in New Jersey, can utilize nitrobenzene as the sole source for carbon, nitrogen and energy [PMID 16535050]. nitrobenzene is converted to catechol by the enzyme nitrobenzene dioxygenase, a large complex that belongs to the family of Rieske nonheme iron oxygenases [PMID 11823201]. The catechol is then degraded by a meta-cleavage pathway via 2-oxopent-4-enoate to pyruvate and acetyl-CoA [PMID 10382261].

A different pathway for the degeradation of nitrobenzene is described in nitrobenzene degradation I.
